MapMan bin: Protein biosynthesis > organelle machinery > plastidial ribosome biogenesis > large ribosomal subunit proteome > component uL1c
Species: Marchantia polymorpha
Database: MapMan bin assignment (MapMan store resource 538)
Identifier: 17.6.2.2.1
Parent bin: Protein biosynthesis > organelle machinery > plastidial ribosome biogenesis > large ribosomal subunit proteome

Genes assigned to this bin (1):
- mapoly0043s0143
